Pathway: Biotin metabolism - Aliarcobacter skirrowii
KEGG pathway ask00780
Organism: Aliarcobacter skirrowii (Prokaryotes > Bacteria > Campylobacterota > Aliarcobacter)
Genes are placed on KEGG's reference pathway by orthology. The organism may not use every step.
Class: Metabolism > Metabolism of cofactors and vitamins

## Biotin biosynthesis, pimeloyl-ACP/CoA => biotin (module M00123, complete in this genome)
1. Pimeloyl-[acyl-carrier protein] => 8-Amino-7-oxononanoate. Pimeloyl-[acyl-carrier protein] + L-Alanine <=> 8-Amino-7-oxononanoate + Acyl-carrier protein + CO2 (R10124, EC 2.3.1.47). Catalysed by 8-amino-7-oxononanoate synthase: EI285_08535.
2. New starting compound: Pimeloyl-CoA => 8-Amino-7-oxononanoate. Pimeloyl-CoA + L-Alanine <=> 8-Amino-7-oxononanoate + CoA + CO2 (R03210, EC 2.3.1.47). Catalysed by 8-amino-7-oxononanoate synthase: EI285_08535.
3. 8-Amino-7-oxononanoate => 7,8-Diaminononanoate. S-Adenosyl-L-methionine + 8-Amino-7-oxononanoate <=> S-Adenosyl-4-methylthio-2-oxobutanoate + 7,8-Diaminononanoate (R03231, EC 2.6.1.62). Catalysed by adenosylmethionine---8-amino-7-oxononanoate aminotransferase: EI285_02375.
4. 7,8-Diaminononanoate => Dethiobiotin. ATP + 7,8-Diaminononanoate + CO2 <=> ADP + Orthophosphate + Dethiobiotin (R03182, EC 6.3.3.3). Catalysed by dethiobiotin synthetase: bioD (EI285_07610).
5. Dethiobiotin => Biotin. Dethiobiotin + Sulfur donor + 2 S-Adenosyl-L-methionine + 2 e- + 2 H+ <=> Biotin + 2 L-Methionine + 2 5'-Deoxyadenosine (R01078, EC 2.8.1.6). Catalysed by biotin synthase: EI285_09295.

## Pimeloyl-ACP biosynthesis, BioC-BioH pathway, malonyl-ACP => pimeloyl-ACP (module M00572, partly present)
1. Malonyl-[acyl-carrier protein] => Malonyl-[acp] methyl ester. S-Adenosyl-L-methionine + Malonyl-[acyl-carrier protein] <=> S-Adenosyl-L-homocysteine + Malonyl-[acp] methyl ester (R09543, EC 2.1.1.197). Catalysed by malonyl-CoA O-methyltransferase: EI285_09400.
2. Malonyl-[acp] methyl ester => 3-Ketoglutaryl-[acp] methyl ester. Malonyl-[acp] methyl ester + Malonyl-[acyl-carrier protein] <=> 3-Ketoglutaryl-[acp] methyl ester + CO2 + Acyl-carrier protein (R10115, EC 2.3.1.179). Catalysed by 3-oxoacyl-[acyl-carrier-protein] synthase II: EI285_01370.
3. 3-Ketoglutaryl-[acp] methyl ester => 3-Hydroxyglutaryl-[acp] methyl ester. 3-Ketoglutaryl-[acp] methyl ester + NADPH + H+ <=> 3-Hydroxyglutaryl-[acp] methyl ester + NADP+ (R10116, EC 1.1.1.100). Catalysed by 3-oxoacyl-[acyl-carrier protein] reductase: fabG (EI285_01380).
4. 3-Hydroxyglutaryl-[acp] methyl ester => Enoylglutaryl-[acp] methyl ester. 3-Hydroxyglutaryl-[acp] methyl ester <=> Enoylglutaryl-[acp] methyl ester + H2O (R10117, EC 4.2.1.59). Catalysed by 3-hydroxyacyl-[acyl-carrier-protein] dehydratase: fabZ (EI285_09345).
5. Enoylglutaryl-[acp] methyl ester => Glutaryl-[acp] methyl ester. Enoylglutaryl-[acp] methyl ester + NADPH + H+ <=> Glutaryl-[acp] methyl ester + NADP+ (R10118, EC 1.3.1.10). Catalysed by enoyl-[acyl-carrier protein] reductase I: fabI (EI285_08790).
6. Glutaryl-[acp] methyl ester => 3-Ketopimeloyl-[acp] methyl ester. Glutaryl-[acp] methyl ester + Malonyl-[acyl-carrier protein] <=> 3-Ketopimeloyl-[acp] methyl ester + CO2 + Acyl-carrier protein (R10119, EC 2.3.1.179). Catalysed by 3-oxoacyl-[acyl-carrier-protein] synthase II: EI285_01370.
7. 3-Ketopimeloyl-[acp] methyl ester => 3-Hydroxypimeloyl-[acp] methyl ester. 3-Ketopimeloyl-[acp] methyl ester + NADPH + H+ <=> 3-Hydroxypimeloyl-[acp] methyl ester + NADP+ (R10120, EC 1.1.1.100). Catalysed by 3-oxoacyl-[acyl-carrier protein] reductase: fabG.
8. 3-Hydroxypimeloyl-[acp] methyl ester => Enoylpimeloyl-[acp] methyl ester. 3-Hydroxypimeloyl-[acp] methyl ester <=> Enoylpimeloyl-[acp] methyl ester + H2O (R10121, EC 4.2.1.59). Catalysed by 3-hydroxyacyl-[acyl-carrier-protein] dehydratase: fabZ.
9. Enoylpimeloyl-[acp] methyl ester => Pimeloyl-[acyl-carrier protein] methyl ester. Enoylpimeloyl-[acp] methyl ester + NADPH + H+ <=> Pimeloyl-[acyl-carrier protein] methyl ester + NADP+ (R10122, EC 1.3.1.10). Catalysed by enoyl-[acyl-carrier protein] reductase I: fabI.
10. Pimeloyl-[acyl-carrier protein] methyl ester => Pimeloyl-[acyl-carrier protein]. Reaction R09725. No gene is listed for this step.

## Further reactions
* 8-Amino-7-(carboxyamino)nonanoate => Dethiobiotin. 8-Amino-7-(carboxyamino)nonanoate + ATP <=> Dethiobiotin + ADP + Orthophosphate (R12934, EC 6.3.3.3). Catalysed by dethiobiotin synthetase: bioD.
* Biotin => Biotinyl-5'-AMP. ATP + Biotin <=> Diphosphate + Biotinyl-5'-AMP (R01074, EC 6.3.4.15). Catalysed by BirA family transcriptional regulator, biotin operon repressor / biotin---[acetyl-CoA-carboxylase] ligase: EI285_02470.
* Biotinyl-5'-AMP => Holo-[carboxylase]. Biotinyl-5'-AMP + Apo-[carboxylase] <=> AMP + Holo-[carboxylase] (R05145, EC 6.3.4.15). Catalysed by BirA family transcriptional regulator, biotin operon repressor / biotin---[acetyl-CoA-carboxylase] ligase: EI285_02470.

## Modules complete in this genome
* Biotin biosynthesis, pimeloyl-ACP/CoA => biotin (M00123)
